Organism: Coffea canephora
Source: MapMan bin assignment (PLAZA 5.0)

Genes assigned to this bin (1):
- Cc06_g14340

MapMan bin: Vesicle trafficking > post-Golgi trafficking > vesicle tethering > GARP/EARP complexes > component VPS53/HIT1
Identifier: 22.3.4.8.3
Parent bin: Vesicle trafficking > post-Golgi trafficking > vesicle tethering > GARP/EARP complexes
